# Protein homeostasis > protein quality control

Organism: Glycine max
Source: MapMan bin assignment (MapMan store resource 533)

Protein homeostasis > protein quality control > ER Quality Control (ERQC) machinery (42):
- glyma.06g000900
- glyma.20g054400
- LOC100037475 (calreticulin-1)
- LOC100776524 (calreticulin-3)
- LOC100776652 (calreticulin-3)
- LOC100778196 (heat shock 70 kDa protein 14)
- LOC100780156 (heat shock 70 kDa family protein)
- LOC100780990 (nucleotide exchange factor SIL1)
- LOC100781347 (UDP-glucose:glycoprotein glucosyltransferase)
- LOC100781496 (dnaJ protein P58IPK homolog)
- LOC100783952 (heat shock 70 kDa protein 16)
- LOC100785235 (alpha-mannosidase I MNS4)
- LOC100785691 (dnaJ protein ERDJ3A)
- LOC100785901 (calnexin homolog)
- LOC100786898 (heat shock 70 kDa protein 17)
- LOC100788296 (heat shock 70 kDa protein 17)
- LOC100789211 (mannosyl-oligosaccharide 1,2-alpha-mannosidase MNS3)
- LOC100792538 (stromal cell-derived factor 2-like protein-like)
- LOC100792705 (chaperone protein dnaJ 50-like)
- LOC100793525 (chaperone protein dnaJ 50)
- LOC100793674 (alpha-mannosidase I MNS5)
- LOC100795914 (heat shock 70 kDa protein 16)
- LOC100796871 (dnaJ protein ERDJ3A)
- LOC100797897 (UDP-glucose:glycoprotein glucosyltransferase)
- LOC100799151 (dnaJ protein ERDJ3B)
- LOC100799701 (dnaJ protein ERDJ3B)
- LOC100801827 (calreticulin-3)
- LOC100802236 (calnexin homolog)
- LOC100802428 (calreticulin-3)
- LOC100804685 (dnaJ protein P58IPK homolog)
- LOC100806551 (mannosyl-oligosaccharide 1,2-alpha-mannosidase MNS3)
- LOC100807885 (dnaJ protein ERDJ3B)
- LOC100808218 (heat shock 70 kDa protein 16)
- LOC100810595 (calnexin homolog)
- LOC100811638 (stromal cell-derived factor 2-like protein-like)
- LOC100811899 (UDP-glucose:glycoprotein glucosyltransferase)
- LOC100811997 (calreticulin)
- LOC100813658 (heat shock 70 kDa protein 14)
- LOC100816539 (heat shock 70 kDa protein 14)
- LOC102660187 (dnaJ protein ERDJ3A)
- LOC121174848 (dnaJ protein P58IPK homolog B-like)
- LOC547851 (calnexin)

Protein homeostasis > protein quality control > ribosome-associated chaperone activities (16):
- LOC100780632 (nascent polypeptide-associated complex subunit alpha-like protein 2-like)
- glyma.11g114000
- LOC100795949 (DNAJ protein JJJ1 homolog)
- LOC100791967 (nascent polypeptide-associated complex subunit alpha-like protein 1)
- LOC100791446 (nascent polypeptide-associated complex subunit alpha-like protein 1)
- LOC100500056 (uncharacterized LOC100500056)
- LOC100499834 (uncharacterized LOC100499834)
- LOC100814414 (dnaJ homolog subfamily C member 2)
- LOC100788305 (DNAJ protein JJJ1 homolog)
- LOC100499943 (uncharacterized LOC100499943)
- LOC100779560 (nascent polypeptide-associated complex subunit alpha-like protein 2)
- LOC100500153 (basic transcription factor 3)
- LOC100806665 (dnaJ homolog subfamily C member 2)
- LOC100527254 (NAC and UBA-like domain containing protein)
- LOC100807402 (nascent polypeptide-associated complex subunit alpha-like protein 2)
- LOC100500678 (uncharacterized LOC100500678)

Protein homeostasis > protein quality control > mitochondrial Hsp70 chaperone system (13):
LOC100812682 LOC100798944 LOC100811003 LOC100814039 LOC100815834 LOC100784630 LOC100804559 LOC100809440 LOC100803396 LOC100819943 LOC100799962 LOC100796791 LOC100799735

Protein homeostasis > protein quality control > plastidial Hsp70 chaperone system (12):
glyma.08g213400, LOC100782135, LOC100786143, LOC100792363, LOC100793352, LOC100794766, LOC100798567, LOC100800698, LOC100804554, LOC100809893, LOC100811006, LOC100820521

Protein homeostasis > protein quality control > cytosolic  Hsp70 chaperone system (52):
LOC100778672, LOC100777607, LOC100804846, LOC100804917, LOC100778677, LOC100790356, LOC100796062, LOC100775897, LOC100778323, LOC100787543, LOC100800590, HSP70, LOC100803376, LOC100789474, LOC100794182, glyma.10g238900, LOC100798307, LOC121173251, glyma.15g171300, LOC100800682, glyma.08g215800, LOC100783467, LOC100797487, LOC100779486, LOC100789485,
glyma.13g235500, LOC100777767, LOC100789587, LOC100809773, LOC100794650, LOC100779530, LOC100816111, LOC100818805, glyma.u012100, LOC100781572, LOC100800041, LOC100812236, LOC100793811, LOC100796426, LOC100787075, LOC100780905, LOC100818358, LOC100818492, PM37, LOC100781592, LOC100819022, LOC100790513, LOC100786421, LOC100799120, LOC100792005,
LOC100812707, LOC100804763

Protein homeostasis > protein quality control > Hsp90 chaperone system (35):
glyma.03g114400 glyma.03g213800 glyma.08g032900 glyma.10g098300 glyma.15g229900 glyma.17g182500 glyma.17g220000 glyma.19g098200 glyma.20g037900 HOP1 HSP90-1 HSP90-2 HSP90A1 HSP90A2 LOC100194420 LOC100194421 LOC100194422 LOC100527476 LOC100527783 LOC100776102 LOC100777554 LOC100779976 LOC100780174 LOC100780296 LOC100784022
LOC100785017 LOC100794913 LOC100796372 LOC100798465 LOC100806710 LOC100807416 LOC100816776 LOC100819778 LOC100819939 LOC100819942

Protein homeostasis > protein quality control > Hsp60 chaperone system (26):
glyma.03g067300 LOC100306026 LOC100306384 LOC100499767 LOC100500567 LOC100527505 LOC100775463 LOC100777674 LOC100778935 LOC100784785 LOC100785937 LOC100786724 LOC100787285 LOC100788248 LOC100795157 LOC100796464 LOC100800967 LOC100803033 LOC100804915 LOC100806471 LOC100811995 LOC100814751 LOC100817115 LOC100818544 LOC100819369
LOC100820546

Protein homeostasis > protein quality control > smallHsp holdase chaperone activities (47):
LOC102663230, LOC100813974, LOC100809008, LOC100815742, LOC111255647, LOC111605749, LOC100779969, HSP17.9-D, LOC100499658, HSP22.0, LOC100780308, LOC548078, LOC100812935, LOC100500503, LOC100789931, HSP17.3-B, LOC100500319, LOC111605750, LOC100813727, LOC100527912, LOC100802108, LOC100526893, LOC100791705, LOC100305751, LOC100500220,
LOC100787482, LOC100500475, glyma.05g076500, LOC100500666, LOC100797426, LOC111240470, LOC100793628, HSP22.3, LOC100798019, HSP23.9, LOC100803161, LOC100170732, LOC100500307, HSP17.6-L, HSP17.5-M, HSP17.5-E, LOC100306244, glyma.20g078400, LOC100799280, HSP6834-A, HSP18.5-C, HSP22.5

Identifier: 19.1
Parent bin: Protein homeostasis
Child terms with annotated genes: Protein homeostasis > protein quality control > ER Quality Control (ERQC) machinery (42); Protein homeostasis > protein quality control > ribosome-associated chaperone activities (16); Protein homeostasis > protein quality control > mitochondrial Hsp70 chaperone system (13); Protein homeostasis > protein quality control > plastidial Hsp70 chaperone system (12); Protein homeostasis > protein quality control > cytosolic  Hsp70 chaperone system (52); Protein homeostasis > protein quality control > Hsp90 chaperone system (35); Protein homeostasis > protein quality control > Hsp60 chaperone system (26); Protein homeostasis > protein quality control > smallHsp holdase chaperone activities (47)
